Flavobacterium_frigidarium_S25_bc21_testmultiplegenomes (TheMEMOLab/SalmonMicrobialGenomeAtlas_SMGA): Unassigned
Organism: Flavobacterium frigidarium
4 reactions and 5 genes.

- Propinol adenylate + CoA ⇌ AMP + H+ + Propanoyl-CoA in the cytosol. Propinol Adenylate:Coa Ligase (AMP-Forming) Ec:6.2.1.17 Ec:6.2.1.1, encoded by Flavobacterium_frigidarium_S25_bc21__testmultiplegenomes.RAST.CDS.1302 or Flavobacterium_frigidarium_S25_bc21__testmultiplegenomes.RAST.CDS.3256 or Flavobacterium_frigidarium_S25_bc21__testmultiplegenomes.RAST.CDS.1301.
- ATP + D-glycerate → 3-Phospho-D-glycerate + ADP + H+ in the cytosol. ATP:(R)-Glycerate 3-Phosphotransferase Ec:2.7.1.31, encoded by Flavobacterium_frigidarium_S25_bc21__testmultiplegenomes.RAST.CDS.1740.
- Isocitrate + NADP+ ⇌ oxalatosuccinate(3-) + H+ + NADPH in the cytosol. Isocitrate:NADP+ Oxidoreductase (Decarboxylating) Ec:1.1.1.42, encoded by Flavobacterium_frigidarium_S25_bc21__testmultiplegenomes.RAST.CDS.2533.
- oxalatosuccinate(3-) + H+ → 2-Oxoglutarate + CO2 in the cytosol. Oxalosuccinate:NADP+ Oxidoreductase (Decarboxylating) Ec:1.1.1.42, encoded by Flavobacterium_frigidarium_S25_bc21__testmultiplegenomes.RAST.CDS.2533.